Organism: Desulfosalsimonas propionicica. Proteins placed by automatic annotation (unreviewed entries).

Member: UDP-glucose 4-epimerase (EC 5.1.3.2). Genes: HNR65_000027 (A0A7W0C5S1)
  UDP-alpha-D-glucose = UDP-alpha-D-galactose [RHEA:22168]

Pathway: galactose metabolism (carbohydrate metabolism) in Desulfosalsimonas propionicica.
